One subsystem of Hypericibacter-adhaerens (paromita98/RECONSTRUCTION-OF-GENOME-SCALE-METABOLIC-MODEL), a genome-scale metabolic model of Hypericibacter adhaerens: 7 reactions.

reaction | equation | compartment | EC | gene rule | PMID
ATP:cob(I)yrinic acid-a,c-diamide Cobeta-adenosyltransferase | ATP + Cob(I)yrinate diamide <=> Triphosphate + Adenosyl cobyrinate diamide | cytosol | 2.5.1.17 | - | -
ATP:cobinamide Cobeta-adenosyltransferase | ATP + Cobinamide <=> Triphosphate + Adenosyl cobinamide | cytosol | 2.5.1.17 | - | -
ATP:cob(I)alamin Co-beta-adenosyltransferase | ATP + Cbl <=> Triphosphate + Calomide | cytosol | 2.5.1.17 | - | -
Adenosyl cobinamide kinase | ATP + Adenosyl cobinamide => H+ + ADP + Adenosyl cobinamide phosphate | cytosol | 2.7.1.156 | - | -
Adenosyl cobinamide phosphate guanyltransferase | GTP + Adenosyl cobinamide phosphate <=> PPi + Adenosylcobinamide-GDP | cytosol | 2.7.7.62 | - | -
rxn04413 | GTP + Adenosyl cobinamide => H+ + GDP + Adenosyl cobinamide phosphate | cytosol | 2.7.1.156 | - | -
cob(I)alamin adenosyltransferase | H2O + ATP + Cbl => PPi + Phosphate + H+ + Calomide | cytosol | 2.5.1.17 | - | -

Subsystem: adenosylcobinamide-GDP salvage from cobinamide I